Organism: Methylobacterium nodulans ORS 2060. Proteins placed by automatic annotation (unreviewed entries).

Sub-pathway: sirohydrochlorin from precorrin-2
Step 1 of 1: precorrin-2 dehydrogenase (EC 1.3.1.76). Genes: Mnod_2864 (B8IGU0)
  precorrin-2 + NAD(+) = sirohydrochlorin + NADH + 2 H(+) [RHEA:15613]

Pathway: siroheme biosynthesis (porphyrin-containing compound metabolism) in Methylobacterium nodulans ORS 2060.
